Organism: Prochlorococcus marinus MIT 9313, genome GCF_000011485.1 (Cyanobacteriota); 6 of 12 orthologous groups of one pathway present.

- MetL1, Aspartate kinase (COG0527; EC 2.7.2.4): AKG35_RS00385 (WP_011129452.1, 595 aa)
  L-aspartate + ATP = 4-phospho-L-aspartate + ADP
- DapA, 4-hydroxy-tetrahydrodipicolinate synthase (COG0329; EC 4.3.3.7): AKG35_RS00345 (WP_011129444.1, 302 aa)
  L-aspartate 4-semialdehyde + pyruvate = (2S,4S)-4-hydroxy-2,3,4,5-tetrahydrodipicolinate + H2O + H(+)
- DapB, 4-hydroxy-tetrahydrodipicolinate reductase (COG0289; EC 1.17.1.8): AKG35_RS04235 (WP_011130192.1, 283 aa)
  (1) (S)-2,3,4,5-tetrahydrodipicolinate + NAD(+) + H2O = (2S,4S)-4-hydroxy-2,3,4,5-tetrahydrodipicolinate + NADH + H(+). (2) (S)-2,3,4,5-tetrahydrodipicolinate + NADP(+) + H2O = (2S,4S)-4-hydroxy-2,3,4,5-tetrahydrodipicolinate + NADPH + H(+)
- AbgB, N-acetyldiaminopimelate deacetylase (COG1473; EC 3.5.1.47): AKG35_RS00790 (WP_011129536.1, 398 aa)
  N-acetyl-(2S,6S)-2,6-diaminopimelate + H2O = (2S,6S)-2,6-diaminopimelate + acetate
- LysA, Diaminopimelate decarboxylase (COG0019; EC 4.1.1.20): AKG35_RS05695 (WP_011130431.1, 455 aa)
  meso-2,6-diaminopimelate + H(+) = L-lysine + CO2
- LysX, LysW-2-aminoadipate ligase (COG0189; EC 6.3.2.43): AKG35_RS10965 (WP_041385256.1, 308 aa)
  [amino-group carrier protein]-C-terminal-L-glutamate + L-2-aminoadipate + ATP = [amino-group carrier protein]-C-terminal-N-(1,4-dicarboxybutan-1-yl)-L-glutamine + ADP + phosphate + H(+)
Not found in this genome: Asd (COG0136), DapD (COG2171), DapF (COG0253), ARO8 (COG1167), Lys2b (COG3320), Saccharopine reductase (COG1748)

Pathway or system: Lysine biosynthesis.
